RNA processing > RNA homeostasis > NMD Nonsense-Mediated Decay > SMG1C protein kinase complex > component SMG9
Manihot esculenta, MapMan bin assignment (MapMan store resource 540)

Identifier: 16.4.6.2.3
Parent bin: RNA processing > RNA homeostasis > NMD Nonsense-Mediated Decay > SMG1C protein kinase complex

Genes assigned to this bin (1):
- LOC110622019 (protein SMG9)
